# beta-Alanine metabolism - Myxococcus xanthus
KEGG pathway mxa00410
Organism: Myxococcus xanthus (Prokaryotes > Bacteria > Myxococcota > Myxococcus)
Derived from the reference map by orthology, which does not show that the pathway is active here.
Class: Metabolism > Metabolism of other amino acids

## Reactions
* Propanoyl-CoA <=> Propenoyl-CoA. Electron-transferring flavoprotein + Propanoyl-CoA <=> Reduced electron-transferring flavoprotein + Propenoyl-CoA (R04432, EC 1.3.8.1). Catalysed by butyryl-CoA dehydrogenase: MXAN_3797.
* Propanoyl-CoA <=> Propenoyl-CoA. Propanoyl-CoA + Oxygen <=> Propenoyl-CoA + Hydrogen peroxide (R12356, EC 1.3.3.6). Catalysed by acyl-CoA oxidase: MXAN_6432.
* Propenoyl-CoA <=> 3-Hydroxypropionyl-CoA. 3-Hydroxypropionyl-CoA <=> Propenoyl-CoA + H2O (R03045, EC 4.2.1.17). Catalysed by 3-hydroxyacyl-CoA dehydrogenase / enoyl-CoA hydratase / 3-hydroxybutyryl-CoA epimerase: fadJ (MXAN_6987), fadJ (MXAN_5371).
* 3-Oxopropanoate => Acetyl-CoA. 3-Oxopropanoate + CoA + NAD+ <=> Acetyl-CoA + CO2 + NADH + H+ (R00705, EC 1.2.1.18, 1.2.1.27). Catalysed by malonate-semialdehyde dehydrogenase (acetylating) / methylmalonate-semialdehyde dehydrogenase: mmsA (MXAN_0121).
* 3-Oxopropanoate => Acetyl-CoA. 3-Oxopropanoate + CoA + NADP+ <=> Acetyl-CoA + CO2 + NADPH + H+ (R00706, EC 1.2.1.18). Catalysed by malonate-semialdehyde dehydrogenase (acetylating) / methylmalonate-semialdehyde dehydrogenase: mmsA.
* beta-Alanine => Pantothenate. ATP + (R)-Pantoate + beta-Alanine <=> AMP + Diphosphate + Pantothenate (R02473, EC 6.3.2.1). Catalysed by pantoate--beta-alanine ligase: panC (MXAN_2056).
* L-Aspartate => beta-Alanine. L-Aspartate <=> beta-Alanine + CO2 (R00489, EC 4.1.1.11). Catalysed by aspartate 1-decarboxylase: panD (MXAN_6830).
* 3-Aminopropanal => beta-Alanine. 3-Aminopropanal + NAD+ + H2O <=> beta-Alanine + NADH + H+ (R00904, EC 1.2.1.3). Catalysed by aldehyde dehydrogenase (NAD+): MXAN_0625, MXAN_0626, MXAN_6986.
* 4-Aminobutyraldehyde => 4-Aminobutanoate. 4-Aminobutyraldehyde + NAD+ + H2O <=> 4-Aminobutanoate + NADH + H+ (R02549, EC 1.2.1.3). Catalysed by aldehyde dehydrogenase (NAD+): MXAN_0625, MXAN_0626, MXAN_6986.
